One subsystem of Chlorella Ohadii GEM (fayazsoleymani/c_ohadii_GEM), a genome-scale metabolic model of Chlorella ohadii: 3 reactions and 3 genes.
The model file names no subsystems; reactions are grouped by the subsystem or pathway that their identifiers have in BiGG, VMH, KEGG or MetaCyc, so a group may be only a fragment of its pathway.

1. dihydroorotase;dihydrooratase, EC 3.5.2.3
   H+ + N-carbamoyl-L-aspartate → (S)-dihydroorotate + H2O  (mitochondrion)
   Genes: KAI7841666.1
   KEGG R01993

2. (S)-1-pyrroline-5-carboxylate:NADP+ oxidoreductase
   L-glutamate + H+ + NADPH → 2 H2O + NADP+ + (S)-1-pyrroline-5-carboxylate  (mitochondrion)
   Genes: KAI7844426.1

3. 1-18:1-2-16:0-monogalactosyldiacylglycerol desaturase
   [GL0501] MGDG(18:1(9Z)/16:0), prokaryotic + 2 H+ + oxygen + 2 Reduced-ferredoxins → 1-18:2-2-16:0-monogalactosyldiacylglycerol + 2 H2O + 2 Oxidized-ferredoxins  (chloroplast)
   Genes: KAI7840751.1 Closed in the default model.

Genes: KAI7841666.1, KAI7844426.1, KAI7840751.1

Subsystem: L-alanine biosynthesis I